Protein glycosylation in Sodiomyces alkalinus F11

Class: Protein modification. Proteins placed by automatic annotation (unreviewed entries).

Member: UDP-N-acetylglucosamine--dolichyl-phosphate N-acetylglucosaminephosphotransferase (EC 2.7.8.15). Genes: SODALDRAFT_342966 (A0A3N2Q1G5)
  a di-trans,poly-cis-dolichyl phosphate + UDP-N-acetyl-alpha-D-glucosamine = an N-acetyl-alpha-D-glucosaminyl-diphospho-di-trans,poly-cis-dolichol + UMP [RHEA:13289]
Member: dolichyldiphosphatase (EC 3.6.1.43). Genes: SODALDRAFT_305065 (A0A3N2Q915)
  a di-trans,poly-cis-dolichyl diphosphate + H2O = a di-trans,poly-cis-dolichyl phosphate + phosphate + H(+) [RHEA:14385]
Member: dolichyl-phosphate beta-D-mannosyltransferase (EC 2.4.1.83). Genes: SODALDRAFT_330988 (A0A3N2Q3H6)
  a di-trans,poly-cis-dolichyl phosphate + GDP-alpha-D-mannose = a di-trans,poly-cis-dolichyl beta-D-mannosyl phosphate + GDP [RHEA:21184]
Member: dolichyl-diphosphooligosaccharide--protein glycotransferase (EC 2.4.99.18). Genes: SODALDRAFT_331968 (A0A3N2PZ91)
  a di-trans,poly-cis-dolichyl diphosphooligosaccharide + L-asparaginyl-[protein] = N(4)-(oligosaccharide-(1->4)-N-acetyl-beta-D-glucosaminyl-(1->4)-N-acetyl-beta-D-glucosaminyl)-L-asparaginyl-[protein] + a di-trans,poly-cis-dolichyl diphosphate + H(+) [RHEA:22980]
Member: GDP-Man:Man1GlcNAc2-PP-dolichol alpha-1,3-mannosyltransferase (EC 2.4.1.132); GDP-Man:Man2GlcNAc2-PP-dolichol alpha-1,6-mannosyltransferase (EC 2.4.1.257). Genes: SODALDRAFT_326548 (A0A3N2Q6Z2)
  a beta-D-Man-(1->4)-beta-D-GlcNAc-(1->4)-alpha-D-GlcNAc-diphospho-di-trans,poly-cis-dolichol + GDP-alpha-D-mannose = an alpha-D-Man-(1->3)-beta-D-Man-(1->4)-beta-D-GlcNAc-(1->4)-alpha-D-GlcNAc-diphospho-di-trans,poly-cis-dolichol + GDP + H(+) [RHEA:29515]
  an alpha-D-Man-(1->3)-beta-D-Man-(1->4)-beta-D-GlcNAc-(1->4)-alpha-D-GlcNAc-diphospho-di-trans,poly-cis-dolichol + GDP-alpha-D-mannose = an alpha-D-Man-(1->3)-[alpha-D-Man-(1->6)]-beta-D-Man-(1->4)-beta-D-GlcNAc-(1->4)-alpha-D-GlcNAc-diphospho-di-trans,poly-cis-dolichol + GDP + H(+) [RHEA:29519]
Member: GDP-Man:Man3GlcNAc2-PP-dolichol alpha-1,2-mannosyltransferase (EC 2.4.1.131). Genes: SODALDRAFT_267988 (A0A3N2QA40)
  an alpha-D-Man-(1->3)-[alpha-D-Man-(1->6)]-beta-D-Man-(1->4)-beta-D-GlcNAc-(1->4)-alpha-D-GlcNAc-diphospho-di-trans,poly-cis-dolichol + 2 GDP-alpha-D-mannose = an alpha-D-Man-(1->2)-alpha-D-Man-(1->2)-alpha-D-Man-(1->3)-[alpha-D-Man-(1->6)]-beta-D-Man-(1->4)-beta-D-GlcNAc-(1->4)-alpha-D-GlcNAc-diphospho-di-trans,poly-cis-dolichol + 2 GDP + 2 H(+) [RHEA:29523]
Member: dolichyl-P-Man:Man5GlcNAc2-PP-dolichol alpha-1,3-mannosyltransferase (EC 2.4.1.258). Genes: SODALDRAFT_336488 (A0A3N2Q824)
  an alpha-D-Man-(1->2)-alpha-D-Man-(1->2)-alpha-D-Man-(1->3)-[alpha-D-Man-(1->6)]-beta-D-Man-(1->4)-beta-D-GlcNAc-(1->4)-alpha-D-GlcNAc-diphospho-di-trans,poly-cis-dolichol + a di-trans,poly-cis-dolichyl beta-D-mannosyl phosphate = an alpha-D-Man-(1->2)-alpha-D-Man-(1->2)-alpha-D-Man-(1->3)-[alpha-D-Man-(1->3)-alpha-D-Man-(1->6)]-beta-D-Man-(1->4)-beta-D-GlcNAc-(1->4)-alpha-D-GlcNAc-diphospho-di-trans,poly-cis-dolichol + a di-trans,poly-cis-dolichyl phosphate + H(+) [RHEA:29527]
Member: dolichyl-P-Man:Man7GlcNAc2-PP-dolichol alpha-1,6-mannosyltransferase (EC 2.4.1.260). Genes: SODALDRAFT_300643 (A0A3N2PL88)
  an alpha-D-Man-(1->2)-alpha-D-Man-(1->2)-alpha-D-Man-(1->3)-[alpha-D-Man-(1->2)-alpha-D-Man-(1->3)-alpha-D-Man-(1->6)]-beta-D-Man-(1->4)-beta-D-GlcNAc-(1->4)-alpha-D-GlcNAc-diphospho-di-trans,poly-cis-dolichol + a di-trans,poly-cis-dolichyl beta-D-mannosyl phosphate = an alpha-D-Man-(1->2)-alpha-D-Man-(1->2)-alpha-D-Man-(1->3)-[alpha-D-Man-(1->2)-alpha-D-Man-(1->3)-[alpha-D-Man-(1->6)]-alpha-D-Man-(1->6)]-beta-D-Man-(1->4)-beta-D-GlcNAc-(1->4)-alpha-D-GlcNAc-diphospho-di-trans,poly-cis-dolichol + a di-trans,poly-cis-dolichyl phosphate + H(+) [RHEA:29535]
Member: dolichyl-P-Glc:Glc2Man9GlcNAc2-PP-dolichol alpha-1,2-glucosyltransferase (EC 2.4.1.256). Genes: SODALDRAFT_288618 (A0A3N2Q842)
  an alpha-D-Glc-(1->3)-alpha-D-Glc-(1->3)-alpha-D-Man-(1->2)-alpha-D-Man-(1->2)-alpha-D-Man-(1->3)-[alpha-D-Man-(1->2)-alpha-D-Man-(1->3)-[alpha-D-Man-(1->2)-alpha-D-Man-(1->6)]-alpha-D-Man-(1->6)]-beta-D-Man-(1->4)-beta-D-GlcNAc-(1->4)-alpha-D-GlcNAc-diphospho-di-trans,poly-cis-dolichol + a di-trans,poly-cis-dolichyl beta-D-glucosyl phosphate = a alpha-D-Glc-(1->2)-alpha-D-Glc-(1->3)-alpha-D-Glc-(1->3)-alpha-D-Man-(1->2)-alpha-D-Man-(1->2)-alpha-D-Man-(1->3)-[alpha-D-Man-(1->2)-alpha-D-Man-(1->3)-[alpha-D-Man-(1->2)-alpha-D-Man-(1->6)]-alpha-D-Man-(1->6)]-beta-D-Man-(1->4)-beta-D-GlcNAc-(1->4)-alpha-D-GlcNAc-diphospho-di-trans,poly-cis-dolichol + a di-trans,poly-cis-dolichyl phosphate + H(+) [RHEA:29543]
Member: dolichyl-P-Glc:Glc1Man9GlcNAc2-PP-dolichol alpha-1,3-glucosyltransferase (EC 2.4.1.265). Genes: SODALDRAFT_326918 (A0A3N2Q7M4)
  an alpha-D-Glc-(1->3)-alpha-D-Man-(1->2)-alpha-D-Man-(1->2)-alpha-D-Man-(1->3)-[alpha-D-Man-(1->2)-alpha-D-Man-(1->3)-[alpha-D-Man-(1->2)-alpha-D-Man-(1->6)]-alpha-D-Man-(1->6)]-beta-D-Man-(1->4)-beta-D-GlcNAc-(1->4)-alpha-D-GlcNAc-diphospho-di-trans,poly-cis-dolichol + a di-trans,poly-cis-dolichyl beta-D-glucosyl phosphate = an alpha-D-Glc-(1->3)-alpha-D-Glc-(1->3)-alpha-D-Man-(1->2)-alpha-D-Man-(1->2)-alpha-D-Man-(1->3)-[alpha-D-Man-(1->2)-alpha-D-Man-(1->3)-[alpha-D-Man-(1->2)-alpha-D-Man-(1->6)]-alpha-D-Man-(1->6)]-beta-D-Man-(1->4)-beta-D-GlcNAc-(1->4)-alpha-D-GlcNAc-diphospho-di-trans,poly-cis-dolichol + a di-trans,poly-cis-dolichyl phosphate + H(+) [RHEA:31307]
Member: ditrans,polycis-polyprenyl diphosphate synthase [(2E,6E)-farnesyl diphosphate specific] (EC 2.5.1.87). Genes: SODALDRAFT_331848 (A0A3N2PZ11)
  n isopentenyl diphosphate + (2E,6E)-farnesyl diphosphate = a di-trans,poly-cis-polyprenyl diphosphate + n diphosphate [RHEA:53008]
Member: dolichyl-phosphate-mannose--protein mannosyltransferase (EC 2.4.1.109). Genes: SODALDRAFT_325099 (A0A3N2PSM3), SODALDRAFT_378494 (A0A3N2PY36), SODALDRAFT_332213 (A0A3N2PZY3)
  a di-trans,poly-cis-dolichyl beta-D-mannosyl phosphate + L-threonyl-[protein] = 3-O-(alpha-D-mannosyl)-L-threonyl-[protein] + a di-trans,poly-cis-dolichyl phosphate + H(+) [RHEA:53396]
  a di-trans,poly-cis-dolichyl beta-D-mannosyl phosphate + L-seryl-[protein] = 3-O-(alpha-D-mannosyl)-L-seryl-[protein] + a di-trans,poly-cis-dolichyl phosphate + H(+) [RHEA:17377]
Member: mannosyl-oligosaccharide 1,2-alpha-mannosidase (EC 3.2.1.113). Genes: SODALDRAFT_73387 (A0A3N2PKF4), SODALDRAFT_278023 (A0A3N2PVB7)
  N(4)-(alpha-D-Man-(1->2)-alpha-D-Man-(1->2)-alpha-D-Man-(1->3)-[alpha-D-Man-(1->3)-[alpha-D-Man-(1->2)-alpha-D-Man-(1->6)]-alpha-D-Man-(1->6)]-beta-D-Man-(1->4)-beta-D-GlcNAc-(1->4)-beta-D-GlcNAc)-L-asparaginyl-[protein] (N-glucan mannose isomer 8A1,2,3B1,3) + 3 H2O = N(4)-(alpha-D-Man-(1->3)-[alpha-D-Man-(1->3)-[alpha-D-Man-(1->6)]-alpha-D-Man-(1->6)]-beta-D-Man-(1->4)-beta-D-GlcNAc-(1->4)-beta-D-GlcNAc)-L-asparaginyl-[protein] (N-glucan mannose isomer 5A1,2) + 3 beta-D-mannose [RHEA:56028]
  N(4)-(alpha-D-Man-(1->2)-alpha-D-Man-(1->2)-alpha-D-Man-(1->3)-[alpha-D-Man-(1->2)-alpha-D-Man-(1->3)-[alpha-D-Man-(1->2)-alpha-D-Man-(1->6)]-alpha-D-Man-(1->6)]-beta-D-Man-(1->4)-beta-D-GlcNAc-(1->4)-beta-D-GlcNAc)-L-asparaginyl-[protein] (N-glucan mannose isomer 9A1,2,3B1,2,3) + 4 H2O = N(4)-(alpha-D-Man-(1->3)-[alpha-D-Man-(1->3)-[alpha-D-Man-(1->6)]-alpha-D-Man-(1->6)]-beta-D-Man-(1->4)-beta-D-GlcNAc-(1->4)-beta-D-GlcNAc)-L-asparaginyl-[protein] (N-glucan mannose isomer 5A1,2) + 4 beta-D-mannose [RHEA:56008]
Member: polyprenal reductase (EC 1.3.1.94). Genes: SODALDRAFT_165461 (A0A3N2PVP4)
  a di-trans,poly-cis-dolichal + NADP(+) = a di-trans,poly-cis-polyprenal + NADPH + H(+) [RHEA:80727]
Other members. Genes: SODALDRAFT_321063 (A0A3N2PKN5), SODALDRAFT_328224 (A0A3N2PMS9), SODALDRAFT_362508 (A0A3N2PMX8), SODALDRAFT_280897 (A0A3N2PQR4), SODALDRAFT_297331 (A0A3N2PS66), SODALDRAFT_333637 (A0A3N2PTN8), SODALDRAFT_377702 (A0A3N2PZ24), SODALDRAFT_273971 (A0A3N2PZ41), SODALDRAFT_349930 (A0A3N2PZ89), SODALDRAFT_332181 (A0A3N2PZV1), SODALDRAFT_322197 (A0A3N2Q2I2), SODALDRAFT_330974 (A0A3N2Q3A5), SODALDRAFT_326398 (A0A3N2Q608), SODALDRAFT_326779 (A0A3N2Q758)
